A KEGG organism pathway
Organism: Thermofilum pendens (Prokaryotes > Archaea > Thermoproteota > Thermofilum)
Projected from a reference pathway through KEGG orthologs, so not all of it need apply to this organism.

## Reactions
- D-Glycerate => 2-Phospho-D-glycerate. D-Glycerate + ATP <=> 2-Phospho-D-glycerate + ADP (R08572, EC 2.7.1.165). Catalysed by glycerate 2-kinase: Tpen_0207.
- 2-Phospho-D-glycerate <=> Phosphoenolpyruvate. 2-Phospho-D-glycerate <=> Phosphoenolpyruvate + H2O (R00658, EC 4.2.1.11). Catalysed by enolase 1/2/3: Tpen_0112.
- Phosphoenolpyruvate => Oxaloacetate. Orthophosphate + Oxaloacetate <=> H2O + Phosphoenolpyruvate + CO2 (R00345, EC 4.1.1.31). Catalysed by phosphoenolpyruvate carboxylase: Tpen_1265.
- Coenzyme M 7-mercaptoheptanoylthreonine-phosphate heterodisulfide => Coenzyme B + Coenzyme M. Coenzyme B + Coenzyme M + 2 Reduced ferredoxin + 2 CO2 + 2 H+ <=> Coenzyme M 7-mercaptoheptanoylthreonine-phosphate heterodisulfide + 2 Oxidized ferredoxin + 2 Formate (R11944, EC 1.8.98.6). Catalysed by formate dehydrogenase (coenzyme F420) alpha subunit: Tpen_0190.
- Acetate <=> Acetyl-CoA. ATP + Acetate + CoA <=> AMP + Diphosphate + Acetyl-CoA (R00235, EC 6.2.1.1). Catalysed by acetyl-CoA synthetase: Tpen_0893, Tpen_1611.
- Methylamine => 2-(Methylthio)ethanesulfonate. Methylamine + Coenzyme M <=> Ammonia + 2-(Methylthio)ethanesulfonate (R09998, EC 2.1.1.248). Catalysed by methylamine---corrinoid protein Co-methyltransferase: Tpen_1211.
- Trimethylamine => 2-(Methylthio)ethanesulfonate. Trimethylamine + Coenzyme M <=> 2-(Methylthio)ethanesulfonate + Dimethylamine (R09124, EC 2.1.1.250). Catalysed by trimethylamine---corrinoid protein Co-methyltransferase: Tpen_1467; trimethylamine corrinoid protein: Tpen_1212.
- Glycerone phosphate <=> D-Fructose 1,6-bisphosphate. D-Fructose 1,6-bisphosphate <=> Glycerone phosphate + D-Glyceraldehyde 3-phosphate (R01068, EC 4.1.2.13). Catalysed by fructose 1,6-bisphosphate aldolase/phosphatase: Tpen_0196; fructose-bisphosphate aldolase, class I: Tpen_0837, Tpen_1648.
- D-Fructose 1,6-bisphosphate => D-Fructose 6-phosphate. D-Fructose 1,6-bisphosphate + H2O <=> D-Fructose 6-phosphate + Orthophosphate (R00762, EC 3.1.3.11). Catalysed by fructose 1,6-bisphosphate aldolase/phosphatase: Tpen_0196.
- D-Ribulose 5-phosphate + Formaldehyde <=> D-arabino-Hex-3-ulose 6-phosphate (R05338, EC 4.1.2.43). Catalysed by 3-hexulose-6-phosphate synthase: Tpen_0372.
- D-arabino-Hex-3-ulose 6-phosphate <=> D-Fructose 6-phosphate (R05339, EC 5.3.1.27). Catalysed by 6-phospho-3-hexuloisomerase: Tpen_0479.
- 2-Phospho-D-glycerate <=> 3-Phospho-D-glycerate (R01518, EC 5.4.2.12). Catalysed by 2,3-bisphosphoglycerate-independent phosphoglycerate mutase: Tpen_1046, Tpen_1567.
- Formate => CO2. Formate + NAD+ <=> H+ + CO2 + NADH (R00519, EC 1.17.1.9). Catalysed by formate dehydrogenase major subunit: Tpen_1408; formate dehydrogenase iron-sulfur subunit: Tpen_1409, Tpen_0189; formate dehydrogenase subunit gamma: Tpen_1410.
- Formate => CO2. Formate + Coenzyme F420 <=> CO2 + Reduced coenzyme F420 (R10797, EC 1.17.98.3). Catalysed by formate dehydrogenase (coenzyme F420) alpha subunit: Tpen_0190.
- Acetyl-CoA => Pyruvate. 2 Reduced ferredoxin + Acetyl-CoA + CO2 + 2 H+ <=> 2 Oxidized ferredoxin + Pyruvate + CoA (R01196, EC 1.2.7.1). Catalysed by pyruvate ferredoxin oxidoreductase alpha subunit: Tpen_0573, Tpen_0542; pyruvate ferredoxin oxidoreductase beta subunit: Tpen_0574, Tpen_0543; pyruvate ferredoxin oxidoreductase delta subunit: Tpen_0572, Tpen_0541; pyruvate ferredoxin oxidoreductase gamma subunit: Tpen_0571, Tpen_0540.
- Pyruvate => Phosphoenolpyruvate. ATP + Pyruvate + H2O <=> AMP + Phosphoenolpyruvate + Orthophosphate (R00199, EC 2.7.9.2). Catalysed by pyruvate, water dikinase: Tpen_0588.

This pathway is Methane metabolism - Thermofilum pendens.
KEGG pathway tpe00680
Class: Metabolism > Energy metabolism

Methane is metabolized principally by methanotrophs and methanogens in the global carbon cycle. Methanotrophs consume methane as the only source of carbon, while methanogens produce methane as a metabolic byproduct. Methylotrophs, which are microorganisms that can obtain energy for growth by oxidizing one-carbon compounds, such as methanol and methane, are situated between methanotrophs and methanogens. Methanogens can obtain energy for growth by converting a limited number of substrates to methane under anaerobic conditions. Three types of methanogenic pathways are known: CO2 to methane, methanol to methane, and acetate to methane. Methanogens use 2-mercaptoethanesulfonate (CoM; coenzyme M) as the terminal methyl carrier in methanogenesis and have four enzymes for CoM biosynthesis. Coenzyme B-Coenzyme M heterodisulfide reductase (Hdr), requiring for the final reaction steps of methanogenic pathway, is divided into two types: cytoplasmic HdrABC in most methanogens and membrane-bound HdrED in Methanosarcina species. In methanotrophs and methyltrophs methane is oxidized to form formaldehyde, which is at the diverging point for further oxidation to CO2 for energy source and assimilation for biosynthesis. There are three pathways that convert formaldehyde to C2 or C3 compounds: serine pathway, ribulose monophosphate pathway, and xylulose monophosphate pathway. The first two pathways are found in prokaryotes and the third is found in yeast. As a special case of methylotrophs, various amines can be used as carbon sources in trimethylamine metabolism.
